Molybdopterin biosynthesis in Vibrio scophthalmi

Class: Cofactor biosynthesis. Proteins placed by automatic annotation (unreviewed entries).

Member: molybdopterin synthase (EC 2.8.1.12). Genes: moaE (VSVS05_01949, A0A1C7FAZ7)
  2 [molybdopterin-synthase sulfur-carrier protein]-C-terminal-Gly-aminoethanethioate + cyclic pyranopterin phosphate + H2O = molybdopterin + 2 [molybdopterin-synthase sulfur-carrier protein]-C-terminal Gly-Gly + 2 H(+) [RHEA:26333]
Member: molybdopterin molybdotransferase (EC 2.10.1.1). Genes: VSVS05_01351 (A0A1C7F9R6), moeA (VSVS05_03475, A0A1C7FGE1)
  adenylyl-molybdopterin + molybdate = Mo-molybdopterin + AMP + H(+) [RHEA:35047]
Member: GTP 3',8-cyclase (EC 4.1.99.22). Genes: moaA (VSVS05_01953, A0A1B1NMN8)
  GTP + AH2 + S-adenosyl-L-methionine = (8S)-3',8-cyclo-7,8-dihydroguanosine 5'-triphosphate + 5'-deoxyadenosine + L-methionine + A + H(+) [RHEA:49576]
Member: cyclic pyranopterin monophosphate synthase (EC 4.6.1.17). Genes: moaC (VSVS05_01951, A0A1B1NMF1)
  (8S)-3',8-cyclo-7,8-dihydroguanosine 5'-triphosphate = cyclic pyranopterin phosphate + diphosphate [RHEA:49580]
Other members. Genes: VSVS05_01952 (A0A1B1NME6), VSVS05_01950 (A0A1C7FAX3)
